EMBL GEMs Xylophilus ampelinus CCH5 B3, a genome-scale metabolic model of Xylophilus ampelinus CCH5 B3: subsystems with one or two reactions
The model file names no subsystems; reactions are grouped by the subsystem or pathway that their identifiers have in BiGG, VMH, KEGG or MetaCyc, so a group may be only a fragment of its pathway.

Benzoate degradation
1. 3-oxoadipyl-CoA thiolase, EC 2.3.1.174
   CoA + 3-Oxoadipyl-CoA → Acetyl-CoA + Succinyl-CoA  (cytosol)
   Genes: WP_066113555.1 or WP_066116731.1

Aminosugars metabolism
1. Phosphoacetylglucosamine mutase, EC 5.4.2.3
   N-Acetyl-D-glucosamine 6-phosphate ⇌ N-Acetyl-D-glucosamine 1-phosphate  (cytosol)

Carbohydrate Metabolism
1. Acetolactate decarboxylase, EC 4.1.1.5
   (S)-2-Acetolactate + H+ → CO2 + R Acetoin  (cytosol)

Vitamins & Cofactor Biosynthesis
1. [acyl-carrier-protein] phosphodiesterase, EC 3.1.4.14
   Acyl carrier protein + H2O → Apoprotein + H+ + Pantetheine 4'-phosphate  (cytosol)
   Genes: WP_066114296.1

Nucleotides and nucleic acids
1. Deoxycytidine kinase, EC 2.7.1.145, 2.7.1.213, 2.7.1.74
   ATP + Deoxycytidine → ADP + DCMP + H+  (cytosol)
2. Uricase, EC 1.7.3.3
   2 H2O + O2 + Urate → Allantoin + CO2 + Hydrogen peroxide  (cytosol)
   Genes: WP_066123925.1

Purine synthesis
1. Adenosine kinase
   Adenosine + GTP → AMP + GDP + H+  (cytosol)
   Genes: WP_066114052.1
2. Adenosine kinase
   Adenosine + DGTP → AMP + DGDP + H+  (cytosol)
   Genes: WP_066114052.1

Transport of unknown mechanism
1. Acetamide transport, extracellular
   Acetamide [extracellular space] ⇌ Acetamide [cytosol]

Coenzymes and prosthetic groups
1. 4 amino 5 hydroxymethyl 2 methylpyrimidine synthetase
   5-amino-1-(5-phospho-D-ribosyl)imidazole + H2O → 4-Amino-5-hydroxymethyl-2-methylpyrimidine + Glycolaldehyde + 0.5 O2 + Phosphate  (cytosol)
   Genes: WP_066120723.1

Purine metabolism (De novo)
1. Phosphoribosylaminoimidazole carboxylase  ATP dependent
   5-amino-1-(5-phospho-D-ribosyl)imidazole + ATP + CO2 + H2O → 5-amino-1-(5-phospho-D-ribosyl)imidazole-4-carboxylate + ADP + 2 H+ + Phosphate  (cytosol)
   Genes: WP_066123951.1 and WP_066123953.1

IMP Biosynthesis
1. Phosphoribosylaminoimidazole carboxylase, EC 4.1.1.21
   5-amino-1-(5-phospho-D-ribosyl)imidazole + CO2 ⇌ 5-amino-1-(5-phospho-D-ribosyl)imidazole-4-carboxylate + H+  (cytosol)
   Genes: WP_066123951.1 and WP_066123953.1

Stickland Reaction
1. D-alanine transaminase, EC 2.6.1.21
   2-Oxoglutarate + D-Alanine ⇌ D-Glutamate + Pyruvate  (cytosol)
   Genes: WP_066118800.1

Redox Metabolism
1. Peroxidase (multiple substrates), EC 1.11.1.7
   Hydrogen peroxide + Methanol → Formaldehyde + 2 H2O  (cytosol)
   Genes: WP_066113762.1
2. Aldehyde dehydrogenase  formaldehyde  NAD, EC 1.2.1.46
   Formaldehyde + H2O + NAD+ → Formate + 2 H+ + NADH  (cytosol)
   Genes: WP_066123036.1

beta-Alanine metabolism
1. B alanine pyruvate aminotransferase, EC 2.6.1.18
   Beta-Alanine + Pyruvate ⇌ L-Alanine + Malonate semialdehyde  (cytosol)

Glycine, serine and threonine metabolism
1. Betaine-aldehyde dehydrogenase, EC 1.2.1.8
   Betaine aldehyde + H2O + NAD+ → Glycine betaine + 2 H+ + NADH  (cytosol)
2. SER AL, EC 4.3.1.19
   L-Serine → H+ + Pyruvate + Ammonia  (cytosol)
   Genes: WP_066123263.1

Cellulose Metabolism
1. Cellobiose phosphorylase, EC 2.4.1.20
   Phosphate + Cellobiose ⇌ D-Glucose 1-phosphate + D-Glucose  (cytosol)

Transport, ABC system
1. Choline sulfate ABC transporter
   ATP [cytosol] + H2O [cytosol] + Choline sulfate [periplasm] → ADP [cytosol] + H+ [cytosol] + Phosphate [cytosol] + Choline sulfate [cytosol]
2. Urea transport via ABC system (periplasm)
   ATP [cytosol] + H2O [cytosol] + Urea [periplasm] → ADP [cytosol] + H+ [cytosol] + Phosphate [cytosol] + Urea [cytosol]
   Genes: WP_066116327.1 and WP_066116329.1 and WP_066118131.1 and WP_066118136.1 and WP_066123357.1

Alternate Carbon and Nitrogen source, Amines and Polyamines Metabolism
1. CHOLINE-SULFATASE-RXN, EC 3.1.6.6
   H2O + Choline sulfate → Choline + H+ + Sulfate  (cytosol)
   Genes: WP_066119557.1

Nucleotides
1. Adenylate kinase
   CMP + CTP ⇌ 2 CDP  (cytosol)
   Genes: WP_066122020.1
2. Adenylate kinase
   CTP + DCMP ⇌ CDP + DCDP  (cytosol)
   Genes: WP_066122020.1

cyanophycin metabolism
1. Cyanophycinase
   2 H2O + Cyanophycin (multi-Larginyl-poli [L--aspartic acid]) polimer (n+2) → L-Arginine + L-Aspartate + Cyanophycin (multi-Larginyl-poli [L--aspartic acid]) polimer (n)  (cytosol)
2. Cyanophycin sinthetase
   L-Arginine + L-Aspartate + 2 ATP + Cyanophycin (multi-Larginyl-poli [L--aspartic acid]) polimer (n) → 2 ADP + 2 H+ + 2 Phosphate + Cyanophycin (multi-Larginyl-poli [L--aspartic acid]) polimer (n+2)  (cytosol)
   Genes: WP_066120166.1

Purine metabolism
1. Deoxyguanosine kinase, EC 2.7.1.113, 2.7.1.145, 2.7.1.74
   ATP + Deoxyguanosine → ADP + DGMP + H+  (cytosol)

Folate biosynthesis
1. Dihydroneopterin aldolase
   Dihydroneopterin → Glycolaldehyde + 2 Amino 4 hydroxy 6 hydroxymethyl 7 8 dihydropteridine  (cytosol)
2. Dihydropteroate synthase
   4-Aminobenzoate + 2 Amino 4 hydroxy 6 hydroxymethyl 7 8 dihydropteridine → Dihydropteroate + H2O  (cytosol)
   Genes: WP_066121995.1

Phenylacetyl-CoA pathway
1. 1,2-Dihydroxy-1,2-dihydrophenylacetyl-CoA Hydratase/Isomerase/Ketothiolase complex
   CoA + 2 H2O + 1,2-Dihydroxy-1,2-dihydrophenylacetyl-CoA → (3S)-3-Hydroxyadipyl-CoA + Acetyl-CoA + H+ + H2  (cytosol)
   Genes: (WP_066116731.1 and WP_066117970.1 and WP_066118721.1) or (WP_066116731.1 and WP_066117970.1 and WP_066119940.1)

Riboflavin metabolism
1. GTP cyclohydrolase II
   GTP + 3 H2O → Formate + 2 H+ + Diphosphate + 2 5 Diamino 6 hydroxy 4 5 phosphoribosylamino pyrimidine  (cytosol)
   Genes: WP_066114764.1 or WP_066121454.1
2. Diaminohydroxyphosphoribosylaminopyrimidine deaminase
   H+ + H2O + 2 5 Diamino 6 hydroxy 4 5 phosphoribosylamino pyrimidine → 5-Amino-6-(5'-phosphoribosylamino)uracil + Ammonium  (cytosol)
   Genes: WP_066119118.1

Tetrahydrobiopterin
1. 6,7-dihydropteridine reductase, EC 1.5.1.34
   H+ + NADH + 6,7-Dihydrobiopterin → NAD+ + Tetrahydrobiopterin  (cytosol)
   Genes: WP_066121043.1

Fructose and mannose metabolism
1. D Fructose 1 phosphate D glyceraldehyde 3 phosphate lyase, EC 4.1.2.13
   D-Fructose 1-phosphate ⇌ Dihydroxyacetone phosphate + D-Glyceraldehyde  (cytosol)

Methane metabolism
1. Formate dehydrogenase, EC 1.2.1.2
   Formate + NAD+ → CO2 + NADH  (cytosol)
   Genes: (WP_066121535.1 and WP_083955492.1) or (WP_066114480.1 and WP_066114482.1 and WP_066114484.1)

Sulfur metabolism
1. FMNH2 dependent monooxygenase
   Reduced FMN + O2 + Taurine → Aminoacetaldehyde + FMN + H+ + H2O + Sulfite  (cytosol)
   Genes: WP_066121876.1

Energy Metabolism
1. Quinon:iron(III) oxidoreductase
   2 Fe3+ [extracellular space] + Ubiquinol [cytosol] → 2 Fe2+ [extracellular space] + 2 H+ [extracellular space] + Ubiquinone [cytosol]
2. NADH dehydrogenase
   3 H+ [cytosol] + NADH [cytosol] + Ubiquinone [cytosol] → NAD+ [cytosol] + 2 H+ [extracellular space] + Ubiquinol [cytosol]
   Genes: WP_066122878.1

Membrane Metabolism
1. GGLUCT2
   5 L Glutamyl L alanine → L-Alanine + 5-Oxoproline  (cytosol)

Galactose metabolism
1. Beta-glucuronidase (tryptophanyl)
   H2O + Tryptophanyl-beta-D-glucuronide → D-Glucuronate + H+ + L-Tryptophan  (cytosol)
2. Glucuronosyltransferase (tryptophanyl)
   L-Tryptophan + UDP-D-glucuronate ⇌ UDP + Tryptophanyl-beta-D-glucuronide  (cytosol)

Glyoxylate and dicarboxylate metabolism
1. Glycolate oxidase, EC 1.1.3.15
   Glycolate + O2 → Glyoxylate + Hydrogen peroxide  (cytosol)
   Genes: WP_066123280.1 or (WP_066113748.1 and WP_066119438.1 and WP_066122914.1)
2. Glyoxylate oxidase
   Glyoxylate + H2O + NAD+ → 2 H+ + NADH + Oxalate  (cytosol)
   Genes: WP_066123036.1

Calvin cycle/Pentose phosphate pathway
1. Glyoxalase I; Ni-dependent, EC 4.4.1.5
   (R)-S-Lactoylglutathione ⇌ Reduced glutathione + Methylglyoxal  (cytosol)
   Genes: WP_066114330.1
2. Phosphoribulokinase, EC 2.7.1.19
   ATP + D-Ribulose 5-phosphate → ADP + H+ + D-Ribulose 1,5-bisphosphate  (cytosol)
   Genes: WP_066115978.1

Glutathione metabolism
1. Glutathione peridoxase, EC 1.11.1.9
   2 Reduced glutathione + Hydrogen peroxide → Oxidized glutathione + 2 H2O  (cytosol)
   Genes: WP_066116979.1 or WP_066119434.1
2. 5-Oxoproline amidohydrolase (ATP-hydrolysing) (ir), EC 3.5.2.9
   ATP + 2 H2O + 5-Oxoproline → ADP + L-Glutamate + H+ + Phosphate  (cytosol)
   Genes: WP_083955500.1

Terpenoid backbone biosynthesis
1. Hydroxymethylglutaryl-CoA lyase, EC 4.1.3.4
   Hydroxymethylglutaryl CoA → Acetoacetate + Acetyl-CoA  (cytosol)
   Genes: WP_066118021.1 or WP_066120801.1
2. 2C-methyl-D-erythritol 2,4 cyclodiphosphate dehydratase
   2-C-methyl-D-erythritol 2,4-cyclodiphosphate + NADPH → 1-hydroxy-2-methyl-2-(E)-butenyl 4-diphosphate + H2O + NADP+  (cytosol)
   Genes: WP_066124068.1

Citrate cycle (TCA cycle)
1. Isocitrate dehydrogenase (NAD), EC 1.1.1.41
   Isocitrate + NAD+ ⇌ 2-Oxoglutarate + CO2 + NADH  (cytosol)
   Genes: WP_066115995.1

Channel-type facilitator
1. Potassium transport out via proton antiport
   Potassium [cytosol] + H+ [extracellular space] → H+ [cytosol] + Potassium [extracellular space]
   Genes: WP_066114966.1 or WP_066116655.1 or WP_066116659.1 or WP_066116662.1

Starch and sucrose metabolism
1. Alpha glucosidase, EC 3.2.1.20
   H2O + Maltose → 2 D-Glucose  (cytosol)
   Genes: WP_066118528.1

Fatty Acid Metabolism
1. Malonyl-CoA Decarboxylase cytoplasmic, EC 4.1.1.9
   H+ + Malonyl-CoA → Acetyl-CoA + CO2  (cytosol)
   Genes: WP_066115328.1

Polyprenyl Metabolism
1. 2C-methyl-D-erythritol 2,4 cyclodiphosphate dehydratase
   2-C-methyl-D-erythritol 2,4-cyclodiphosphate + H+ → 1-hydroxy-2-methyl-2-(E)-butenyl 4-diphosphate + H2O  (cytosol)
   Genes: WP_066124068.1

Photosynthesis
1. Mehler reaction, EC 1.6.3.2
   H+ + NADPH + 0.5 O2 → H2O + NADP+  (cytosol)
   Genes: WP_083955524.1

Inositol phosphate metabolism
1. Myo Inositol 1 phosphate synthase, EC 5.5.1.4
   D-Glucose 6-phosphate → 1D-myo-Inositol 1-phosphate  (cytosol)
   Genes: WP_066116495.1

1 2 Propanediol Catabolism
1. Methylmalonate-semialdehyde dehydrogenase (propanol), EC 1.2.1.87
   CoA + NAD+ + Propanal ⇌ H+ + NADH + Propanoyl-CoA  (cytosol)

Other
1. Ammomnium proton dissociation
   H+ + Ammonia ⇌ Ammonium  (cytosol)
   Genes: none (spontaneous)

Biomass and maintenance functions
1. Nucleoside-triphosphatase (ATP), EC 3.6.4.9
   ATP + H2O → ADP + H+ + Phosphate  (cytosol)
   Genes: WP_066113336.1 or WP_066120926.1 or WP_066121993.1
2. ATP maintenance requirement, EC 3.6.1.15, 3.6.1.3, 3.6.1.5
   ATP + H2O → ADP + H+ + Phosphate  (cytosol)
   Genes: none (spontaneous)

Amino Acid Metabolism
1. PUTA3, EC 1.2.1.88
   L-Glutamate 5-semialdehyde + H2O + NAD+ → L-Glutamate + 2 H+ + NADH  (cytosol)
   Genes: WP_066122764.1
2. Ornithine transacetylase, EC 2.3.1.35
   N2-Acetyl-L-ornithine + L-Glutamate ⇌ N-Acetyl-L-glutamate + Ornithine  (cytosol)
   Genes: WP_066114656.1 or WP_066117439.1

Photorespiration/Glyoxylate Degredation
1. Oxalate decarboxylase, EC 4.1.1.2
   H+ + Oxalate → CO2 + Formate  (cytosol)
   Genes: WP_066115193.1

Gluconeogenesis
1. Pyruvate dehydrogenase (lipoamide), EC 1.2.4.1
   H+ + Pyruvate + Lipoamide → CO2 + S-Acetyldihydrolipoamide  (cytosol)
   Genes: WP_066117845.1
2. Pyruvate dehydrogenase (dihydrolipoamide) reversible, EC 2.3.1.12
   CoA + S-Acetyldihydrolipoamide ⇌ Acetyl-CoA + Dihydrolipoamide  (cytosol)
   Genes: WP_066117843.1

Phenylalanine metabolism
1. Phenylacetyl-CoA oxygenase/reductase
   H2 + O2 + Phenylacetyl-CoA → 1,2-Dihydroxy-1,2-dihydrophenylacetyl-CoA  (cytosol)
   Genes: WP_066117976.1 and WP_066117977.1 and WP_066117979.1 and WP_066117982.1 and WP_066117983.1

Homogentisate Pathway
1. L-Phenylalanine,tetrahydrobiopterin:oxygen oxidoreductase (4-hydroxylating) Phenylalanine, tyrosine and tryptophan biosynthesis EC:1.14.16.1
   O2 + L-Phenylalanine + Tetrahydrobiopterin → H2O + L-Tyrosine + 6,7-Dihydrobiopterin  (cytosol)
   Genes: WP_066116824.1

Respiration
1. Polyphosphate kinase
   ATP + Diphosphate → ADP + Inorganic triphosphate  (cytosol)
   Genes: WP_066122568.1 or WP_083954957.1
2. Polyphosphate kinase
   ATP + Phosphate → ADP + Diphosphate  (cytosol)
   Genes: WP_066122568.1

Alternate Carbon source
1. Raffinose hydrolase, EC 3.2.1.26
   H2O + Raffinose → D-Fructose + Melibiose  (periplasm)

PEP-dependent transporter
1. D-sorbitol transport via PEP:Pyr PTS
   Phosphoenolpyruvate [cytosol] + D-Sorbitol [extracellular space] → Pyruvate [cytosol] + D-Sorbitol 6-phosphate [cytosol]

Alanine, aspartate and glutamate metabolism
1. Serine-pyruvate aminotransferase, EC 2.6.1.51
   Pyruvate + L-Serine ⇌ L-Alanine + Hydroxypyruvate  (cytosol)
   Genes: WP_066118445.1 or WP_066121615.1

Oxidoreduction of electron transfer metabolites
1. Succinyl-coA reductase (NADPH), EC 1.2.1.76
   H+ + NADPH + Succinyl-CoA ⇌ CoA + NADP+ + Succinic semialdehyde  (cytosol)
   Genes: WP_066120297.1

SUCC transport
1. Succinate transport via ABC system
   ATP [cytosol] + H2O [cytosol] + Succinate [extracellular space] → ADP [cytosol] + H+ [cytosol] + Phosphate [cytosol] + Succinate [cytosol]
   Genes: WP_066121239.1

SUC transport
1. Sucrose transport in via ABC transport
   ATP [cytosol] + H2O [cytosol] + Sucrose [extracellular space] → ADP [cytosol] + H+ [cytosol] + Phosphate [cytosol] + Sucrose [cytosol]

Sulfur Cysteine and methionine metabolism
1. Ferredoxin-sulfite reductase, EC 1.8.7.1
   8 H+ + Sulfite + 6 Reduced ferredoxin → 3 H2O + Hydrogen sulfide + 6 Oxidized ferredoxin  (cytosol)

Lipopolysaccharide biosynthesis
1. DTDP-4-dehydrorhamnose reductase, EC 1.1.1.133
   DTDP-L-rhamnose + NADP+ ⇌ DTDP-4-dehydro-6-deoxy-L-mannose + H+ + NADPH  (cytosol)
   Genes: WP_066115357.1

Cofactor and Prosthetic Group Metabolism
1. Hydrogen peroxide reductase (thioredoxin), EC 1.11.1.16
   Hydrogen peroxide + Reduced thioredoxin → 2 H2O + Oxidized thioredoxin  (cytosol)
   Genes: (WP_066118742.1 and WP_066119246.1) or (WP_066119246.1 and WP_066123218.1) or (WP_066121756.1 and WP_066123218.1)

ATP-driven transport
1. L-threonine transport via ABC system
   ATP [cytosol] + H2O [cytosol] + L-Threonine [extracellular space] → ADP [cytosol] + H+ [cytosol] + Phosphate [cytosol] + L-Threonine [cytosol]
   Genes: WP_066116044.1 and WP_066116267.1 and WP_066116269.1 and WP_066116279.1 and WP_066121222.1

Thiamine metabolism
1. Thiaminase, EC 3.5.99.2
   H2O + Thiamin → 4-Amino-5-hydroxymethyl-2-methylpyrimidine + 4-Methyl-5-(2-hydroxyethyl)-thiazole + H+  (cytosol)

Tryptophan metabolism
1. Tryptophan transaminase, EC 2.6.1.27
   2-Oxoglutarate + L-Tryptophan ⇌ L-Glutamate + Indolepyruvate  (cytosol)
   Genes: WP_066114945.1 or WP_066118537.1 or WP_083955532.1

Aminosugar metabolism
1. UDP-N-acetyl-D-glucosamine 2-epimerase (Hydrolysis), EC 5.1.3.7
   H2O + UDP-N-acetyl-D-glucosamine → N-Acetyl-D-mannosamine + H+ + UDP  (cytosol)
   Genes: WP_066115353.1

UREA CYCLE
1. Urease, EC 3.5.1.5
   2 H+ + H2O + Urea → CO2 + 2 Ammonium  (cytosol)
   Genes: (WP_066116125.1 and WP_066116129.1 and WP_066116132.1) or (WP_066116125.1 and WP_066116129.1 and WP_066116132.1 and WP_066116137.1 and WP_066116140.1 and WP_066116141.1 and WP_066121928.1)